A KEGG organism pathway
Organism: Fenollaria massiliensis (Prokaryotes > Bacteria > Clostridia > Fenollaria)
Genes are placed on KEGG's reference pathway by orthology. The organism may not use every step.
Only part of this genome's gene assignments is listed here.

## Interactions and regulation (reference wiring, genes placed by orthology)
* Orthophosphate is linked to M1R53_00135 [phoR] (relation type not given).
* Potassium cation activates M1R53_00595 [kdpD]/M1R53_00625 [kdpD].
* M1R53_00595 [kdpD]/M1R53_00625 [kdpD] activates M1R53_00620 [kdpE] by phosphorylation.
* M1R53_00620 [kdpE] induces expression of M1R53_00605 [kdpA], kdpB and kdpC.

## Genes
* M1R53_00380: NAD-dependent malic enzyme [K00027; EC 1.1.1.38]
* M1R53_04025: alkaline phosphatase [K01077; EC 3.1.3.1]
* M1R53_00605: potassium-transporting ATPase subunit KdpA [K01546]
* kdpB (M1R53_00610): potassium-transporting ATPase subunit KdpB [K01547; EC 7.2.2.6]
* kdpC (M1R53_00615): potassium-transporting ATPase KdpC subunit [K01548]
* citF (M1R53_04100): citrate lyase subunit alpha [K01643; EC 2.8.3.10]
* M1R53_04095: CoA ester lyase [K01644; EC 4.1.3.34]
* citD (M1R53_04090): citrate lyase subunit gamma (acyl carrier protein) [K01646]
* wecB (M1R53_01930): UDP-N-acetylglucosamine 2-epimerase (non-hydrolyzing) [K01791; EC 5.1.3.14]
* M1R53_02530: [citrate (pro-3S)-lyase] ligase [K01910; EC 6.2.1.22]
* dnaA (M1R53_00005): chromosomal replication initiator protein [K02313]
* M1R53_04425: nucleotide sugar dehydrogenase [K02472; EC 1.1.1.336]
* M1R53_01670: triphosphoribosyl-dephospho-CoA synthase [K05966; EC 2.4.2.52]
* M1R53_00135: ATP-binding protein [K07636; EC 2.7.13.3]
* M1R53_00595: DUF4118 domain-containing protein [K07646; EC 2.7.13.3]
* M1R53_00625: DUF4118 domain-containing protein [K07646; EC 2.7.13.3]
* M1R53_07255: cell wall metabolism sensor histidine kinase WalK [K07652; EC 2.7.13.3]
* M1R53_00620: response regulator transcription factor [K07667]
* M1R53_00365: HAMP domain-containing histidine kinase [K20487; EC 2.7.13.3]
* M1R53_00345: lantibiotic protection ABC transporter ATP-binding protein [K20490]
* M1R53_00355: lantibiotic immunity ABC transporter MutG family permease subunit [K20492]

This pathway is Two-component system - Fenollaria massiliensis.
KEGG pathway fms02020
Class: Environmental Information Processing > Signal transduction
